Pyruvate metabolism in Corynebacterium coyleae UMB0147 16933 8 1 1
Subsystem of AGORA2 Corynebacterium coyleae UMB0147 16933 8 1 1, a genome-scale metabolic model of Corynebacterium coyleae UMB0147 16933 8 1 1, version 2.01. It holds 14 reactions and 15 genes.

reaction | equation | compartment | EC | gene rule | PMID
aldehyde dehydrogenase (aminoacetaldehyde, nad[c]) | Aminoacetaldehyde + Water + Nicotinamide adenine dinucleotide <=> Glycine + 2 proton + Nicotinamide adenine dinucleotide - reduced | cytosol | 1.2.1.3 | CYJ45_RS09140 or CYJ45_RS02510 | -
2-Oxogluterate synthase | Carbon dioxide + Nicotinamide adenine dinucleotide - reduced + Succinyl-CoA => 2-Oxoglutarate + Coenzyme A + Nicotinamide adenine dinucleotide | cytosol | 1.2.4.2, 1.8.1.4, 2.3.1.61 | CYJ45_RS00990 or CYJ45_RS00990 | -
alcohol dehydrogenase (glycerol) | D-Glyceraldehyde + proton + Nicotinamide adenine dinucleotide - reduced <=> Glycerol + Nicotinamide adenine dinucleotide | cytosol | 1.1.1.1 | CYJ45_RS09050 | -
L-Lactate dehydrogenase, irreversible | 2 Ferricytochrome c + L-lactate => 2 Ferrocytochrome C + 2 proton + Pyruvate | cytosol | - | CYJ45_RS00925 | -
pyruvate formate lyase | Coenzyme A + Pyruvate => Acetyl-CoA + Formate | cytosol | 2.3.1.54 | (CYJ45_RS03750 or CYJ45_RS03745) or CYJ45_RS03755 | -
Acetyl-CoA:carbon-dioxide ligase (ADP-forming) | Acetyl-CoA + Carboxybiotin-carboxyl-carrier protein => Holocarboxylase (biotin covalent bound to Lys residue of apoC) + Malonyl-CoA | cytosol | 6.4.1.2 | CYJ45_RS05145 and CYJ45_RS05145 | -
phosphotransacetylase | Acetyl-CoA + hydrogenphosphate <=> Acetyl phosphate + Coenzyme A | cytosol | 2.3.1.8 | CYJ45_RS08260 | -
acetate kinase | Acetate + ATP <=> Acetyl phosphate + ADP | cytosol | 2.7.2.1 | CYJ45_RS08265 | -
acylphosphatase (2) | Acetyl phosphate + Water => Acetate + proton + hydrogenphosphate | cytosol | 3.6.1.7 | CYJ45_RS05520 | -
pyruvate oxidase | Water + Pyruvate + Ubiquinone-8 => Acetate + Carbon dioxide + Ubiquinol-8 | cytosol | 1.2.2.2 | CYJ45_RS09100 | -
L-Lactate dehydrogenase (ubiquinone) | L-lactate + Ubiquinone-8 => Pyruvate + Ubiquinol-8 | cytosol | 1.1.2.3 | CYJ45_RS00925 | -
L-Lactate dehydrogenase (menaquinone) | L-lactate + Menaquinone 8 => Menaquinol 8 + Pyruvate | cytosol | 1.1.2.3 | CYJ45_RS00925 | -
phosphoenolpyruvate carboxylase, reversible | proton + Oxaloacetate + hydrogenphosphate <=> Carbon dioxide + Water + Phosphoenolpyruvate | cytosol | 4.1.1.31 | CYJ45_RS04935 | -
Dihydroxyacetone phosphotransferase | glycerone + Phosphoenolpyruvate => Dihydroxyacetone phosphate + Pyruvate | cytosol | 2.7.1.121 | CYJ45_RS06025 | -

Genes: CYJ45_RS09140, CYJ45_RS02510, CYJ45_RS05145, CYJ45_RS08265, CYJ45_RS05520, CYJ45_RS00990, CYJ45_RS09050, CYJ45_RS06025, CYJ45_RS00925, CYJ45_RS03750, CYJ45_RS03745, CYJ45_RS03755, CYJ45_RS09100, CYJ45_RS04935, CYJ45_RS08260